A KEGG organism pathway
Organism: Phytophthora sojae (Eukaryotes > Protists > Stramenopiles > Oomycetes)
Derived from the reference map by orthology, which does not show that the pathway is active here.

Reaction sequence 1 (genes listed for only part of it):
1. Propanoyl-CoA <=> Propenoyl-CoA. Electron-transferring flavoprotein + Propanoyl-CoA <=> Reduced electron-transferring flavoprotein + Propenoyl-CoA (R04432, EC 1.3.8.1). Catalysed by butyryl-CoA dehydrogenase: PHYSODRAFT_489469. Alternatively: Propanoyl-CoA + Oxygen <=> Propenoyl-CoA + Hydrogen peroxide (R12356, EC 1.3.3.6). Catalysed by acyl-CoA oxidase: PHYSODRAFT_298206, PHYSODRAFT_312798, PHYSODRAFT_327876, PHYSODRAFT_354226, PHYSODRAFT_359811, PHYSODRAFT_483606, PHYSODRAFT_488354, PHYSODRAFT_556433, PHYSODRAFT_556434.
2. Propenoyl-CoA <=> 3-Hydroxypropionyl-CoA. 3-Hydroxypropionyl-CoA <=> Propenoyl-CoA + H2O (R03045, EC 4.2.1.17). Catalysed by enoyl-CoA hydratase: PHYSODRAFT_285389; enoyl-CoA hydratase / long-chain 3-hydroxyacyl-CoA dehydrogenase: PHYSODRAFT_355849.
3. 3-Hydroxypropionyl-CoA => 3-Hydroxypropanoate. 3-Hydroxypropanoate + CoA <=> 3-Hydroxypropionyl-CoA + H2O (R03158, EC 3.1.2.4). Catalysed by 3-hydroxyisobutyryl-CoA hydrolase: PHYSODRAFT_554783.
4. 3-Hydroxypropanoate <=> 3-Oxopropanoate. Reaction R01608. No gene is listed for this step.
5. 3-Oxopropanoate => Acetyl-CoA. 3-Oxopropanoate + CoA + NAD+ <=> Acetyl-CoA + CO2 + NADH + H+ (R00705, EC 1.2.1.18, 1.2.1.27). Catalysed by malonate-semialdehyde dehydrogenase (acetylating) / methylmalonate-semialdehyde dehydrogenase: PHYSODRAFT_354299. Alternatively: 3-Oxopropanoate + CoA + NADP+ <=> Acetyl-CoA + CO2 + NADPH + H+ (R00706, EC 1.2.1.18). Catalysed by malonate-semialdehyde dehydrogenase (acetylating) / methylmalonate-semialdehyde dehydrogenase: PHYSODRAFT_354299.

Reaction sequence 2 (genes listed for only part of it):
1. Propanoyl-CoA => (S)-Methylmalonyl-CoA. ATP + Propanoyl-CoA + HCO3- <=> ADP + Orthophosphate + (S)-Methylmalonyl-CoA (R01859, EC 6.4.1.3). Catalysed by propionyl-CoA carboxylase alpha subunit: PHYSODRAFT_352373; propionyl-CoA carboxylase beta subunit: PHYSODRAFT_353994.
2. (S)-Methylmalonyl-CoA <=> (R)-Methylmalonyl-CoA. Reaction R02765. No gene is listed for this step.
3. (R)-Methylmalonyl-CoA <=> Succinyl-CoA (R00833, EC 5.4.99.2). Catalysed by methylmalonyl-CoA mutase: PHYSODRAFT_542262.

Further reactions:
* (2S,3R)-3-Hydroxybutane-1,2,3-tricarboxylate <=> Succinate. (2S,3R)-3-Hydroxybutane-1,2,3-tricarboxylate <=> Pyruvate + Succinate (R00409, EC 4.1.3.30). Catalysed by isocitrate/methylisocitrate lyase: PHYSODRAFT_312079.
* Propanoyl-CoA <=> Propionyladenylate. Propionyladenylate + CoA <=> AMP + Propanoyl-CoA (R00926, EC 6.2.1.1). Catalysed by acetyl-CoA synthetase: PHYSODRAFT_284734, PHYSODRAFT_504885, PHYSODRAFT_507774, PHYSODRAFT_546262.
* Propionyladenylate <=> Propanoate. ATP + Propanoate <=> Diphosphate + Propionyladenylate (R01354, EC 6.2.1.1). Catalysed by acetyl-CoA synthetase: PHYSODRAFT_284734, PHYSODRAFT_504885, PHYSODRAFT_507774, PHYSODRAFT_546262.
* Thiamin diphosphate + 2-Oxobutanoate => 2-(alpha-Hydroxypropyl)thiamine diphosphate. 2-Oxobutanoate + Thiamin diphosphate <=> 2-(alpha-Hydroxypropyl)thiamine diphosphate + CO2 (R10996, EC 1.2.4.4). Catalysed by 2-oxoisovalerate dehydrogenase E1 component subunit alpha: PHYSODRAFT_556912; 2-oxoisovalerate dehydrogenase E1 component subunit beta: PHYSODRAFT_561567.
* 2-(alpha-Hydroxypropyl)thiamine diphosphate + Enzyme N6-(lipoyl)lysine <=> Enzyme N6-(S-propyldihydrolipoyl)lysine + Thiamin diphosphate (R10997, EC 1.2.4.4). Catalysed by 2-oxoisovalerate dehydrogenase E1 component subunit alpha: PHYSODRAFT_556912; 2-oxoisovalerate dehydrogenase E1 component subunit beta: PHYSODRAFT_561567.
* Enzyme N6-(S-propyldihydrolipoyl)lysine => Enzyme N6-(dihydrolipoyl)lysine + Propanoyl-CoA. Propanoyl-CoA + Enzyme N6-(dihydrolipoyl)lysine <=> CoA + Enzyme N6-(S-propyldihydrolipoyl)lysine (R10998, EC 2.3.1.168). Catalysed by 2-oxoisovalerate dehydrogenase E2 component (dihydrolipoyl transacylase): PHYSODRAFT_334040.
* Enzyme N6-(dihydrolipoyl)lysine => Enzyme N6-(lipoyl)lysine. Enzyme N6-(dihydrolipoyl)lysine + NAD+ <=> Enzyme N6-(lipoyl)lysine + NADH + H+ (R07618, EC 1.8.1.4). Catalysed by dihydrolipoyl dehydrogenase: PHYSODRAFT_556052.
* beta-Alanine <=> 3-Oxopropanoate. beta-Alanine + 2-Oxoglutarate <=> 3-Oxopropanoate + L-Glutamate (R00908, EC 2.6.1.19). Catalysed by 4-aminobutyrate aminotransferase: PHYSODRAFT_260724, PHYSODRAFT_561375; 4-aminobutyrate aminotransferase / (S)-3-amino-2-methylpropionate transaminase: PHYSODRAFT_315701.
* Acetyl-CoA => Malonyl-CoA. ATP + Acetyl-CoA + HCO3- <=> ADP + Orthophosphate + Malonyl-CoA (R00742, EC 6.4.1.2). Catalysed by acetyl-CoA carboxylase / biotin carboxylase 1: PHYSODRAFT_254604.
* Malonyl-CoA => Acetyl-CoA. Malonyl-CoA <=> Acetyl-CoA + CO2 (R00233, EC 4.1.1.9). Catalysed by malonyl-CoA decarboxylase: PHYSODRAFT_494061, PHYSODRAFT_498184.
* (S)-Methylmalonyl-CoA => Propanoyl-CoA. (S)-Methylmalonyl-CoA <=> Propanoyl-CoA + CO2 (R00923, EC 4.1.1.-). Catalysed by ethylmalonyl-CoA/methylmalonyl-CoA decarboxylase: PHYSODRAFT_349249, PHYSODRAFT_466815.
* (S)-Methylmalonate semialdehyde => Propanoyl-CoA. (S)-Methylmalonate semialdehyde + CoA + NAD+ <=> Propanoyl-CoA + CO2 + NADH + H+ (R00935, EC 1.2.1.27). Catalysed by malonate-semialdehyde dehydrogenase (acetylating) / methylmalonate-semialdehyde dehydrogenase: PHYSODRAFT_354299.
* Succinate <=> Succinyl-CoA. GTP + Succinate + CoA <=> GDP + Orthophosphate + Succinyl-CoA (R00432, EC 6.2.1.4). Catalysed by succinyl-CoA synthetase alpha subunit: PHYSODRAFT_557468; succinyl-CoA synthetase beta subunit: PHYSODRAFT_352366.

Compounds on the reference map, across all species:
Acetyl-CoA; Oxaloacetate; Succinate; Thiamin diphosphate; Malonyl-CoA; Succinyl-CoA; beta-Alanine; Propanoyl-CoA; 2-Oxobutanoate; Glycerone phosphate; Propanoate; (S)-Lactate; 3-Oxopropanoate; (S)-Lactaldehyde; Propanal; Acrylic acid; Methylglyoxal; Propane-1,2-diol; (S)-Methylmalonyl-CoA; Propynoate; Lactoyl-CoA; Propenoyl-CoA; 3-Hydroxypropanoate; (R)-Methylmalonyl-CoA; Methylmalonate; 2-Methylcitrate; beta-Alanyl-CoA; Propanoyl phosphate; (Z)-But-2-ene-1,2,3-tricarboxylate; (2S,3R)-3-Hydroxybutane-1,2,3-tricarboxylate; Hydroxyacetone; 3-Hydroxypropionyl-CoA; Propane-1-ol; Propionyladenylate; 2-Hydroxybutanoic acid; 3-Oxopropionyl-CoA; (S)-Methylmalonate semialdehyde; Enzyme N6-(lipoyl)lysine; Enzyme N6-(dihydrolipoyl)lysine; 2-(alpha-Hydroxypropyl)thiamine diphosphate; Enzyme N6-(S-propyldihydrolipoyl)lysine; 2-Methyl-trans-aconitate

The pathway described above: Propanoate metabolism - Phytophthora sojae
KEGG pathway psoj00640
Class: Metabolism > Carbohydrate metabolism

Related pathways:
* Glycolysis / Gluconeogenesis; Citrate cycle (TCA cycle); Glycine, serine and threonine metabolism; Cysteine and methionine metabolism; Valine, leucine and isoleucine degradation; beta-Alanine metabolism; Pyruvate metabolism; Pantothenate and CoA biosynthesis
